KBase model GCF_000517445.1: Lysine biosynthesis
Organism: Thermococcus paralvinellae
8 reactions and 3 genes.
The model file names no subsystems; reactions are grouped by the subsystem or pathway that their identifiers have in BiGG, VMH, KEGG or MetaCyc, so a group may be only a fragment of its pathway.

1. rxn03012 (rxn03012_c0), EC 3.5.99.-
   L-2-Amino-6-oxopimelate => H2O + H+ + tetrahydrodipicolinate  (cytosol)
   KEGG R04336

2. Homoisocitrate hydro-lyase (rxn03034_c0), EC 4.2.1.114, 4.2.1.36
   Homoisocitrate <=> H2O + cis-Homoaconitate  (cytosol)
   Genes: TES1_RS02605 or TES1_RS02600
   KEGG R04371

3. 2-Hydroxybutane-1,2,4-tricarboxylate hydro-lyase (rxn02466_c0), EC 4.2.1.114
   Homocitrate <=> H2O + cis-Homoaconitate  (cytosol)
   Genes: TES1_RS02605 or TES1_RS02600
   KEGG R03444

4. acetyl-CoA:2-oxoglutarate C-acetyltransferase (thioester-hydrolysing, carboxymethyl forming) (rxn00202_c0), EC 2.3.3.14, 4.1.3.21
   H2O + Acetyl-CoA + 2-Oxoglutarate => CoA + H+ + Homocitrate  (cytosol)
   Genes: lysS [TES1_RS02595]
   KEGG R00271

5. 2,3,4,5-Tetrahydrodipicolinate:NADP+ oxidoreductase (rxn02929_c0), EC 1.3.1.26
   NADPH + H+ + Dihydrodipicolinate => NADP + tetrahydrodipicolinate  (cytosol)
   KEGG R04199

6. meso-2,6-diaminoheptanedioate carboxy-lyase (L-lysine-forming) (rxn00313_c0), EC 4.1.1.20
   H+ + meso-2,6-Diaminopimelate => CO2 + L-Lysine  (cytosol)
   KEGG R00451

7. UDP-N-acetylmuramoyl-L-alanyl-D-glutamate:(L)-meso-2,6-diaminoheptanedioate gamma-ligase (ADP-forming) (rxn02011_c0), EC 6.3.2.13
   ATP + meso-2,6-Diaminopimelate + UDP-N-acetylmuramoyl-L-alanyl-D-glutamate => ADP + Phosphate + H+ + UDP-N-acetylmuramoyl-L-alanyl-D-gamma-glutamyl-meso-2-6-diaminopimelate  (cytosol)
   KEGG R02788

8. UDP-N-acetylmuramoyl-L-alanyl-D-glutamyl-meso-2,6-diaminoheptanedioate:D-alanyl-D-alanine ligase(ADP-forming) (rxn03164_c0), EC 6.3.2.10, 6.3.2.15
   ATP + Ala-Ala + UDP-N-acetylmuramoyl-L-alanyl-D-gamma-glutamyl-meso-2-6-diaminopimelate => ADP + Phosphate + H+ + UDP-N-acetylmuramoyl-L-alanyl-D-glutamyl-6-carboxy-L-lysyl-D-alanyl- D-alanine  (cytosol)
   KEGG R04617